One subsystem of AGORA2 Natranaerovirga pectinivora DSM 24629, a genome-scale metabolic model of Natranaerovirga pectinivora DSM 24629, version 2.01: 12 reactions and 24 genes.
Reactions are grouped by the subsystem they have in other AGORA2 strains.

- 2 ATP + L-glutamine + H2O + Bicarbonate -> 2 ADP + Carbamoyl phosphate + L-glutamate + 2 H+ + phosphate in the cytoplasm. Carbamoyl-Phosphate Synthase (Glutamine-Hydrolysing) (EC 6.3.5.5), encoded by (Natranaerovirga_pectinivora_DSM_24629__.RAST.CDS.2027 or Natranaerovirga_pectinivora_DSM_24629__.RAST.CDS.914) and (Natranaerovirga_pectinivora_DSM_24629__.RAST.CDS.2026 or Natranaerovirga_pectinivora_DSM_24629__.RAST.CDS.913).
- L-aspartate + Carbamoyl phosphate -> N-Carbamoyl-L-aspartate + H+ + phosphate in the cytoplasm. aspartate carbamoyltransferase (EC 2.1.3.2), encoded by Natranaerovirga_pectinivora_DSM_24629__.RAST.CDS.2023 or Natranaerovirga_pectinivora_DSM_24629__.RAST.CDS.1532.
- (S)-dihydroorotate + H2O <-> N-Carbamoyl-L-aspartate + H+ in the cytoplasm. Dihydroorotase (EC 3.5.2.3), encoded by Natranaerovirga_pectinivora_DSM_24629__.RAST.CDS.1531 or Natranaerovirga_pectinivora_DSM_24629__.RAST.CDS.2024.
- ATP + L-glutamine + H2O + UTP -> ADP + CTP + L-glutamate + 2 H+ + phosphate in the cytoplasm. CTP Synthase (Glutamine) (EC 6.3.4.2), encoded by Natranaerovirga_pectinivora_DSM_24629__.RAST.CDS.2124.
- (S)-dihydroorotate + Ubiquinone-8 -> Orotate + Ubiquinol-8 in the cytoplasm. dihydoorotic acid dehydrogenase (quinone8) (EC 1.3.5.2), encoded by ((Natranaerovirga_pectinivora_DSM_24629__.RAST.CDS.2028 or Natranaerovirga_pectinivora_DSM_24629__.RAST.CDS.1405) and Natranaerovirga_pectinivora_DSM_24629__.RAST.CDS.2029) or Natranaerovirga_pectinivora_DSM_24629__.RAST.CDS.32.
- Orotate + 5-Phospho-alpha-D-ribose 1-diphosphate -> Orotidine 5-phosphate + Diphosphate in the cytoplasm. Orotidine-5-phosphate pyrophosphate phosphoribosyltransferase (EC 2.4.2.10), encoded by Natranaerovirga_pectinivora_DSM_24629__.RAST.CDS.2030.
- H+ + Orotidine 5-phosphate -> CO2 + UMP in the cytoplasm. Orotidine-5-Phosphate Decarboxylase (EC 4.1.1.23), encoded by Natranaerovirga_pectinivora_DSM_24629__.RAST.CDS.2025.
- (S)-dihydroorotate + Menaquinone 8 -> Menaquinol 8 + Orotate in the cytoplasm. dihydroorotic acid (menaquinone-8) (EC 1.3.5.2), encoded by (Natranaerovirga_pectinivora_DSM_24629__.RAST.CDS.2029 and (Natranaerovirga_pectinivora_DSM_24629__.RAST.CDS.1405 or Natranaerovirga_pectinivora_DSM_24629__.RAST.CDS.2028)) or Natranaerovirga_pectinivora_DSM_24629__.RAST.CDS.32.
- ATP + Uridine -> ADP + H+ + UMP in the cytoplasm. Uridine Kinase (ATP:Uridine) (EC 2.7.1.213, 2.7.1.48), encoded by Natranaerovirga_pectinivora_DSM_24629__.RAST.CDS.1283.
- GTP + Uridine -> GDP + H+ + UMP in the cytoplasm. uridine kinase (GTP:Uridine) (EC 2.7.1.48), encoded by Natranaerovirga_pectinivora_DSM_24629__.RAST.CDS.1283.
- ITP(3-) + Uridine -> H+ + IDP(3-) + UMP in the cytoplasm. uridine kinase (ITP:Uridine) (EC 2.7.1.48), encoded by Natranaerovirga_pectinivora_DSM_24629__.RAST.CDS.1283.
- alpha-D-Ribose 5-phosphate + uracil <-> H2O + Pseudouridine 5-phosphate in the cytoplasm. yUMP synthetase (EC 4.2.1.70), encoded by ((Natranaerovirga_pectinivora_DSM_24629__.RAST.CDS.2694 or Natranaerovirga_pectinivora_DSM_24629__.RAST.CDS.635 or Natranaerovirga_pectinivora_DSM_24629__.RAST.CDS.2236) and Natranaerovirga_pectinivora_DSM_24629__.RAST.CDS.1636) or (unknown gene and Natranaerovirga_pectinivora_DSM_24629__.RAST.CDS.311 and Natranaerovirga_pectinivora_DSM_24629__.RAST.CDS.1599 and Natranaerovirga_pectinivora_DSM_24629__.RAST.CDS.1535 and unknown gene and Natranaerovirga_pectinivora_DSM_24629__.RAST.CDS.306).

Genes: Natranaerovirga_pectinivora_DSM_24629__.RAST.CDS.2023, Natranaerovirga_pectinivora_DSM_24629__.RAST.CDS.1532, Natranaerovirga_pectinivora_DSM_24629__.RAST.CDS.2027, Natranaerovirga_pectinivora_DSM_24629__.RAST.CDS.914, Natranaerovirga_pectinivora_DSM_24629__.RAST.CDS.2026, Natranaerovirga_pectinivora_DSM_24629__.RAST.CDS.913, Natranaerovirga_pectinivora_DSM_24629__.RAST.CDS.2124, Natranaerovirga_pectinivora_DSM_24629__.RAST.CDS.2028, Natranaerovirga_pectinivora_DSM_24629__.RAST.CDS.1405, Natranaerovirga_pectinivora_DSM_24629__.RAST.CDS.2029, Natranaerovirga_pectinivora_DSM_24629__.RAST.CDS.32, Natranaerovirga_pectinivora_DSM_24629__.RAST.CDS.1531, Natranaerovirga_pectinivora_DSM_24629__.RAST.CDS.2024, Natranaerovirga_pectinivora_DSM_24629__.RAST.CDS.2025, Natranaerovirga_pectinivora_DSM_24629__.RAST.CDS.2030, Natranaerovirga_pectinivora_DSM_24629__.RAST.CDS.1283, Natranaerovirga_pectinivora_DSM_24629__.RAST.CDS.2694, Natranaerovirga_pectinivora_DSM_24629__.RAST.CDS.635, Natranaerovirga_pectinivora_DSM_24629__.RAST.CDS.2236, Natranaerovirga_pectinivora_DSM_24629__.RAST.CDS.1636, Natranaerovirga_pectinivora_DSM_24629__.RAST.CDS.311, Natranaerovirga_pectinivora_DSM_24629__.RAST.CDS.1599, Natranaerovirga_pectinivora_DSM_24629__.RAST.CDS.1535, Natranaerovirga_pectinivora_DSM_24629__.RAST.CDS.306

Subsystem: Pyrimidine synthesis